UMP biosynthesis via salvage pathway in Evansella cellulosilytica DSM 2522

Class: Pyrimidine metabolism. Proteins placed by automatic annotation (unreviewed entries).

Sub-pathway: UMP from uracil
Step 1 of 1: uracil phosphoribosyltransferase (EC 2.4.2.9). Genes: upp (Bcell_4080, E6TXB5)
  UMP + diphosphate = 5-phospho-alpha-D-ribose 1-diphosphate + uracil [RHEA:13017]

Sub-pathway: UMP from uridine
Step 1 of 1: uridine/cytidine kinase (EC 2.7.1.48). Genes: udk (Bcell_1534, E6TVB3)
  uridine + ATP = UMP + ADP + H(+) [RHEA:16825]
  cytidine + ATP = CMP + ADP + H(+) [RHEA:24674]
